Galactose metabolism in Aquipluma nitroreducens

Class: Carbohydrate metabolism. Proteins placed by automatic annotation (unreviewed entries).

Member: UDP-glucose--hexose-1-phosphate uridylyltransferase (EC 2.7.7.12). Genes: AQPE_4149 (A0A5K7SEF4)
  alpha-D-galactose 1-phosphate + UDP-alpha-D-glucose = alpha-D-glucose 1-phosphate + UDP-alpha-D-galactose [RHEA:13989]
Member: UDP-glucose 4-epimerase (EC 5.1.3.2). Genes: AQPE_2085 (A0A5K7S8R7)
  UDP-alpha-D-glucose = UDP-alpha-D-galactose [RHEA:22168]
